Fatty acid biosynthesis in Cereibacter changlensis JA139

Class: Lipid metabolism. Proteins placed by automatic annotation (unreviewed entries).

Member: enoyl-[acyl-carrier-protein] reductase (NADH) (EC 1.3.1.9). Genes: C5F48_19435 (A0A2T4JQ88), C5F48_19235 (A0A2T4JQF3), C5F48_17420 (A0A2T4JRQ8)
  a 2,3-saturated acyl-[ACP] + NAD(+) = a (2E)-enoyl-[ACP] + NADH + H(+) [RHEA:10240]
Member: beta-ketoacyl-[acyl-carrier-protein] synthase III (EC 2.3.1.180). Genes: fabH (C5F48_01055, A0A2T4K0G3)
  malonyl-[ACP] + acetyl-CoA + H(+) = 3-oxobutanoyl-[ACP] + CO2 + CoA [RHEA:12080]
Member: 3-hydroxyacyl-[acyl-carrier-protein] dehydratase (EC 4.2.1.59). Genes: C5F48_17430 (A0A2T4JRA9)
  a (3R)-hydroxyacyl-[ACP] = a (2E)-enoyl-[ACP] + H2O [RHEA:13097]
Member: 3-oxoacyl-[acyl-carrier-protein] reductase (EC 1.1.1.100). Genes: C5F48_04095 (A0A2T4JYP4)
  a (3R)-hydroxyacyl-[ACP] + NADP(+) = a 3-oxoacyl-[ACP] + NADPH + H(+) [RHEA:17397]
Member: beta-ketoacyl-[acyl-carrier-protein] synthase I (EC 2.3.1.41); beta-ketoacyl-[acyl-carrier-protein] synthase II (EC 2.3.1.179). Genes: fabF (C5F48_04105, A0A2T4JYJ9)
  a fatty acyl-[ACP] + malonyl-[ACP] + H(+) = a 3-oxoacyl-[ACP] + holo-[ACP] + CO2 [RHEA:22836]
  (9Z)-hexadecenoyl-[ACP] + malonyl-[ACP] + H(+) = 3-oxo-(11Z)-octadecenoyl-[ACP] + holo-[ACP] + CO2 [RHEA:55040]
Other members. Genes: accB (C5F48_12160, A0A2T4JU85), acpP (C5F48_04100, A0A2T4JYJ4)
